Citrate cycle (TCA cycle) - Piliocolobus tephrosceles (Ugandan red Colobus)
KEGG pathway pteh00020
Organism: Piliocolobus tephrosceles (Ugandan red Colobus) (Eukaryotes > Animals > Mammals > Primates)
Derived from the reference map by orthology, which does not show that the pathway is active here.
Class: Metabolism > Carbohydrate metabolism

The citrate cycle (TCA cycle, Krebs cycle) is an important aerobic pathway for the final steps of the oxidation of carbohydrates and fatty acids. The cycle starts with acetyl-CoA, the activated form of acetate, derived from glycolysis and pyruvate oxidation for carbohydrates and from beta oxidation of fatty acids. The two-carbon acetyl group in acetyl-CoA is transferred to the four-carbon compound of oxaloacetate to form the six-carbon compound of citrate. In a series of reactions two carbons in citrate are oxidized to CO2 and the reaction pathway supplies NADH for use in the oxidative phosphorylation and other metabolic processes. The pathway also supplies important precursor metabolites including 2-oxoglutarate. At the end of the cycle the remaining four-carbon part is transformed back to oxaloacetate. According to the genome sequence data, many organisms seem to lack genes for the full cycle, but contain genes for specific segments.

Citrate cycle (TCA cycle, Krebs cycle) (module M00009, complete in this genome):
(1) Acetyl-CoA + Oxaloacetate <=> Citrate. Citrate + CoA <=> Acetyl-CoA + H2O + Oxaloacetate (R00351, EC 2.3.3.1). Catalysed by citrate synthase: CS (111541851).
(2) Citrate <=> Isocitrate. Citrate <=> cis-Aconitate + H2O (R01325, EC 4.2.1.3). Catalysed by aconitate hydratase: ACO1 (111537234), ACO2 (111548954). Then: Isocitrate <=> cis-Aconitate + H2O (R01900, EC 4.2.1.3). Catalysed by aconitate hydratase: ACO1, ACO2. Alternatively: Citrate <=> Isocitrate (R01324, EC 4.2.1.3). Catalysed by aconitate hydratase: ACO1, ACO2.
(3) Isocitrate => 2-Oxoglutarate. Isocitrate + NADP+ <=> Oxalosuccinate + NADPH + H+ (R01899, EC 1.1.1.42). Catalysed by isocitrate dehydrogenase: IDH2 (111522879), IDH1 (111547865). Then: Oxalosuccinate <=> 2-Oxoglutarate + CO2 (R00268, EC 1.1.1.42). Catalysed by isocitrate dehydrogenase: IDH2, IDH1. Alternatively: Isocitrate + NADP+ <=> 2-Oxoglutarate + CO2 + NADPH + H+ (R00267, EC 1.1.1.42). Catalysed by isocitrate dehydrogenase: IDH2, IDH1. Alternatively: Isocitrate + NAD+ <=> 2-Oxoglutarate + CO2 + NADH + H+ (R00709, EC 1.1.1.41). Catalysed by isocitrate dehydrogenase (NAD+): IDH3A (111529635), 111532890, IDH3B (111548088).
(4) 2-Oxoglutarate + Enzyme N6-(lipoyl)lysine => [Dihydrolipoyllysine-residue succinyltransferase] S-succinyldihydrolipoyllysine. 2-Oxoglutarate + Thiamin diphosphate <=> 3-Carboxy-1-hydroxypropyl-ThPP + CO2 (R00621, EC 1.2.4.2). Catalysed by 2-oxoglutarate dehydrogenase E1 component: OGDH (111552314), OGDHL (111554536). Then: 3-Carboxy-1-hydroxypropyl-ThPP + Enzyme N6-(lipoyl)lysine <=> [Dihydrolipoyllysine-residue succinyltransferase] S-succinyldihydrolipoyllysine + Thiamin diphosphate (R03316, EC 1.2.4.2). Catalysed by 2-oxoglutarate dehydrogenase E1 component: OGDH, OGDHL. Alternatively: 2-Oxoglutarate + Enzyme N6-(lipoyl)lysine <=> [Dihydrolipoyllysine-residue succinyltransferase] S-succinyldihydrolipoyllysine + CO2 (R01700, EC 1.2.4.2). Catalysed by 2-oxoglutarate dehydrogenase E1 component: OGDH, OGDHL.
(5) [Dihydrolipoyllysine-residue succinyltransferase] S-succinyldihydrolipoyllysine <=> Succinyl-CoA + Enzyme N6-(dihydrolipoyl)lysine. Succinyl-CoA + Enzyme N6-(dihydrolipoyl)lysine <=> CoA + [Dihydrolipoyllysine-residue succinyltransferase] S-succinyldihydrolipoyllysine (R02570, EC 2.3.1.61). Catalysed by 2-oxoglutarate dehydrogenase E2 component (dihydrolipoamide succinyltransferase): DLST (111520963).
(6) Enzyme N6-(dihydrolipoyl)lysine <=> Enzyme N6-(lipoyl)lysine. Enzyme N6-(dihydrolipoyl)lysine + NAD+ <=> Enzyme N6-(lipoyl)lysine + NADH + H+ (R07618, EC 1.8.1.4). Catalysed by dihydrolipoyl dehydrogenase: DLD (111520374).
(7) Succinyl-CoA <=> Succinate. GTP + Succinate + CoA <=> GDP + Orthophosphate + Succinyl-CoA (R00432, EC 6.2.1.4). Catalysed by succinyl-CoA synthetase alpha subunit: SUCLG1 (111551105); succinyl-CoA synthetase beta subunit: SUCLG2 (111533495), SUCLA2 (111522995). Alternatively: ITP + Succinate + CoA <=> IDP + Orthophosphate + Succinyl-CoA (R00727, EC 6.2.1.4). Catalysed by succinyl-CoA synthetase alpha subunit: SUCLG1; succinyl-CoA synthetase beta subunit: SUCLG2, SUCLA2.
(8) Succinate <=> Fumarate. Quinone + Succinate <=> Hydroquinone + Fumarate (R02164, EC 1.3.5.1). Catalysed by succinate dehydrogenase (ubiquinone) flavoprotein subunit: 111527218, 113223448, 111552720, 113223449; succinate dehydrogenase (ubiquinone) iron-sulfur subunit: SDHB (111547766); succinate dehydrogenase (ubiquinone) cytochrome b560 subunit: 111521178, SDHC (111543913); succinate dehydrogenase (ubiquinone) membrane anchor subunit: SDHD (111540134).
(9) Fumarate <=> (S)-Malate. (S)-Malate <=> Fumarate + H2O (R01082, EC 4.2.1.2). Catalysed by fumarate hydratase, class II: FH (111545225).
(10) (S)-Malate <=> Oxaloacetate. (S)-Malate + NAD+ <=> Oxaloacetate + NADH + H+ (R00342, EC 1.1.1.37). Catalysed by malate dehydrogenase: MDH1 (111550617); malate dehydrogenase: MDH2 (111547066), 111527791.

Pyruvate oxidation, pyruvate => acetyl-CoA (module M00307, complete in this genome):
(1) Pyruvate + Thiamin diphosphate => 2-(alpha-Hydroxyethyl)thiamine diphosphate. Pyruvate + Thiamin diphosphate <=> 2-(alpha-Hydroxyethyl)thiamine diphosphate + CO2 (R00014, EC 1.2.4.1). Catalysed by pyruvate dehydrogenase E1 component subunit alpha: 111533570, PDHA2 (111527142), 111531707; pyruvate dehydrogenase E1 component subunit beta: PDHB (111534045).
(2) 2-(alpha-Hydroxyethyl)thiamine diphosphate + Enzyme N6-(lipoyl)lysine <=> [Dihydrolipoyllysine-residue acetyltransferase] S-acetyldihydrolipoyllysine + Thiamin diphosphate (R03270, EC 1.2.4.1). Catalysed by pyruvate dehydrogenase E1 component subunit alpha: 111533570, PDHA2, 111531707; pyruvate dehydrogenase E1 component subunit beta: PDHB.
(3) [Dihydrolipoyllysine-residue acetyltransferase] S-acetyldihydrolipoyllysine <=> Acetyl-CoA + Enzyme N6-(dihydrolipoyl)lysine. Acetyl-CoA + Enzyme N6-(dihydrolipoyl)lysine <=> CoA + [Dihydrolipoyllysine-residue acetyltransferase] S-acetyldihydrolipoyllysine (R02569, EC 2.3.1.12). Catalysed by pyruvate dehydrogenase E2 component (dihydrolipoyllysine-residue acetyltransferase): DLAT (111540130).
- Alternative to steps 1-3: Pyruvate => Acetyl-CoA. Pyruvate + CoA + NAD+ <=> Acetyl-CoA + CO2 + NADH + H+ (R00209, EC 1.2.1.104). Catalysed by pyruvate dehydrogenase E1 component subunit alpha: 111533570, PDHA2, 111531707; pyruvate dehydrogenase E1 component subunit beta: PDHB; dihydrolipoyl dehydrogenase: DLD; pyruvate dehydrogenase E2 component (dihydrolipoyllysine-residue acetyltransferase): DLAT.
(4) Enzyme N6-(dihydrolipoyl)lysine <=> Enzyme N6-(lipoyl)lysine. Reaction R07618 (DLD), as in step 6 of module M00009.

Further reactions:
- Acetyl-CoA + Oxaloacetate <=> Citrate. ATP + Citrate + CoA <=> ADP + Orthophosphate + Acetyl-CoA + Oxaloacetate (R00352, EC 2.3.3.8). Catalysed by ATP citrate (pro-S)-lyase: ACLY (111537388).
- Oxaloacetate => Phosphoenolpyruvate. GTP + Oxaloacetate <=> GDP + Phosphoenolpyruvate + CO2 (R00431, EC 4.1.1.32). Catalysed by phosphoenolpyruvate carboxykinase (GTP): PCK2 (111552909), PCK1 (111555669).
- Oxaloacetate => Phosphoenolpyruvate. ITP + Oxaloacetate <=> IDP + Phosphoenolpyruvate + CO2 (R00726, EC 4.1.1.32). Catalysed by phosphoenolpyruvate carboxykinase (GTP): PCK2, PCK1.
- Pyruvate => Oxaloacetate. ATP + Pyruvate + HCO3- <=> ADP + Orthophosphate + Oxaloacetate (R00344, EC 6.4.1.1). Catalysed by pyruvate carboxylase: PC (111522437).

Compounds on the reference map, across all species:
Pyruvate; Acetyl-CoA; 2-Oxoglutarate; Oxaloacetate; Succinate; Thiamin diphosphate; Phosphoenolpyruvate; Succinyl-CoA; Fumarate; (S)-Malate; Citrate; Isocitrate; cis-Aconitate; 2-(alpha-Hydroxyethyl)thiamine diphosphate; Oxalosuccinate; 3-Carboxy-1-hydroxypropyl-ThPP; Enzyme N6-(lipoyl)lysine; Enzyme N6-(dihydrolipoyl)lysine; [Dihydrolipoyllysine-residue succinyltransferase] S-succinyldihydrolipoyllysine; [Dihydrolipoyllysine-residue acetyltransferase] S-acetyldihydrolipoyllysine

Modules complete in this genome:
- Citrate cycle, first carbon oxidation, oxaloacetate => 2-oxoglutarate (M00010)
- Citrate cycle, second carbon oxidation, 2-oxoglutarate => oxaloacetate (M00011)
- Gluconeogenesis, oxaloacetate => fructose-6P (M00003)
- Citrate cycle (TCA cycle, Krebs cycle) (M00009)
- Pyruvate oxidation, pyruvate => acetyl-CoA (M00307)

Related pathways:
- Glycolysis / Gluconeogenesis; Ascorbate and aldarate metabolism; Fatty acid biosynthesis; Fatty acid elongation; Fatty acid degradation; Oxidative phosphorylation; Arginine biosynthesis; Alanine, aspartate and glutamate metabolism; Valine, leucine and isoleucine degradation; Tyrosine metabolism; D-Amino acid metabolism; Glyoxylate and dicarboxylate metabolism
